Cadherin signaling - Monodelphis domestica (gray short-tailed opossum)
KEGG pathway mdo04519
Organism: Monodelphis domestica (gray short-tailed opossum) (Eukaryotes > Animals > Mammals > Didelphimorphia)
Projected from a reference pathway through KEGG orthologs, so not all of it need apply to this organism.

## Interactions and regulation (reference wiring, genes placed by orthology)
  Key: -> activation, -| inhibition, => induced expression, =| repressed expression, --- binding, -+- dissociation, ..> indirect effect, -/- lost interaction, ... state change.
  the complex of WASF1 + ABI2 + BRK1 + NCKAP1 + CYFIP1/CYFIP2 -> ARPC5L group (ARPC5L, ARPC5, ARPC4, ARPC3, ARPC1A, ARPC1B, ACTR3, ACTR3B, ACTR2, ARPC2, 100015059 [ARPC3])
  ARPC5L group -> ACTB group (ACTB, ACTG1, 100011313 [ACTB_G1], 100016601 [ACTB_G1], 100020439 [ACTB_G1], 100024060 [ACTB_G1], 100028958 [ACTB_G1], 100029767 [ACTB_G1], 103096124 [ACTB_G1])
  WNT16 group (WNT16, WNT4, WNT1, WNT2, WNT2B, WNT3, WNT3A, WNT5A, WNT5B, WNT6, WNT7B, WNT7A, WNT8A, WNT8B, WNT10A, WNT11, WNT9B, WNT9A) -> the complex of LRP5/LRP6/LRP5L + FZD10 group (FZD10, FZD9, FZD2, FZD5, FZD8, FZD3, FZD7, FZD1, FZD4, FZD6)
  the complex of LRP5/LRP6/LRP5L + FZD10 group -> DVL1/DVL3/DVL2
  DVL1/DVL3/DVL2 -| the complex of GSK3B + AXIN1/AXIN2 + APC/APC2
  CDH2 group (CDH2, CDH3, CDH4, CDH5, CDH7, CDH8, CDH10, CDH11, CDH12, CDH13, CDH15, CDH16, CDH17, CDH18, CDH20, CDH19, CDH26, CDH23, CDH22, CDH1, 100026745 [CDH26]) -+- CTNND1/CTNND2; CTNNB1
  CTNND1/CTNND2 -> VAV2/VAV1/VAV3
  CTNND1/CTNND2 -| RHOA
  VAV2/VAV1/VAV3 -> CDC42/100009767 [CDC42]; RAC1/RAC2/RAC3
  RHOA -> ROCK1/ROCK2
  ROCK1/ROCK2 -> CHUK/IKBKB/IKBKG (indirect effect)
  CHUK/IKBKB/IKBKG phosphorylates NFKBIA
  NFKBIA -+- the complex of NFKB1 + RELA
  CTNNB1 -> CTNNB1 (indirect effect)
  CTNNB1 -+- CTNNA3/CTNNA2/CTNNA1
  CTNNB1 -> the complex of LEF1 group (LEF1, TCF7, TCF7L2, TCF7L1) + CREBBP/EP300
  CTNNA3/CTNNA2/CTNNA1 -| CHUK/IKBKB/IKBKG
  GSK3B -| CTNNB1 (phosphorylation)
  the complex of PCDHA4 + 100027053 [PCDHB] + PCDHGC3 group (PCDHGC3, PCDHGB2, PCDHGB7, 100027458 [PCDHGB], 107651000 [PCDHGB]) -| PTK2B; PTK2
  PTK2B -| RAC1/RAC2/RAC3
  PTK2B -| GSK3B (phosphorylation)
  RAC1/RAC2/RAC3 -> WASF1
  PCDHGC3 -> AXIN1/AXIN2 (indirect effect)
  AXIN1/AXIN2 -> the complex of GSK3B + APC/APC2 + CSNK1A1/100012818 [CSNK1A]/100619142 [CSNK1A]
  PCDHGC3 group -| CTNNB1
  PPP1R1B -| PPP1CC/PPP1CA/PPP1CB
  CDH2 group --- CTNNB1; JUP; CTNND1/CTNND2
  CDH2 group -> EGFR/ERBB2; FGFR1; MET; FLT4/KDR; IGF1R; PDGFRA/PDGFRB
  CTNND1/CTNND2 -> ARHGAP35
  ARHGAP35 -| RHOA
  JUP --- CTNNA3/CTNNA2/CTNNA1
  CTNNA3/CTNNA2/CTNNA1 --- WTIP/AJUBA/LIMD1; ACTB group; FMN1 group (FMN1, AFDN, LIMA1, TJP1, VCL, ACTN4, ACTN1)
  CTNNA3/CTNNA2/CTNNA1 -> the complex of WWC1 + NF2/100010877 [NF2]
  WTIP/AJUBA/LIMD1 -> the complex of TEAD4/TEAD3/TEAD1 + YAP1/WWTR1 (indirect effect)
  WTIP/AJUBA/LIMD1 -| the complex of LATS2/LATS1 + MOB1A/MOB1B
  the complex of LATS2/LATS1 + MOB1A/MOB1B -| the complex of TEAD4/TEAD3/TEAD1 + YAP1/WWTR1 (phosphorylation)
  FMN1 group --- ACTB group
  CTNNB1 --- CTNNA3/CTNNA2/CTNNA1
  WWC1 -> the complex of LATS2/LATS1 + MOB1A/MOB1B
  NF2/100010877 [NF2] -> the complex of SAV1 + STK3/103105479 [STK3]
  the complex of SAV1 + STK3/103105479 [STK3] -> LATS2/LATS1 (phosphorylation)
  PCDH9 group (PCDH9, PCDH7, PCDH20, PCDH11X, PCDH1) -| PPP1CC/PPP1CA/PPP1CB; CTNNB1
  PCDH10 group (PCDH10, PCDH17, PCDH8, PCDH18, PCDH12, PCDH19, 100013698 [PCDH12_17_18]) -> the complex of GSK3B + APC/APC2 + CSNK1A1/100012818 [CSNK1A]/100619142 [CSNK1A] (indirect effect)
  PCDH10 group -> TAOK2/TAOK3/TAOK1
  PCDH10 group --- CDH2/CDH11
  TAOK2/TAOK3/TAOK1 -> MAP2K3 (phosphorylation)
  MAP2K3 -> MAPK12 group (MAPK12, MAPK11, MAPK14, MAPK13) (phosphorylation)
  MAPK12 group -> the complex of CDH2 + PCDH10 group + TAOK2/TAOK3/TAOK1
  EGFR/ERBB2 -> RRAS2 group (RRAS2, MRAS, HRAS, KRAS, NRAS, RRAS, 100022523 [NRAS]) (indirect effect)
  RRAS2 group -> RAF1
  RAF1 -> MAP2K1/MAP2K2 (phosphorylation)
  MAP2K1/MAP2K2 -> MAPK3/MAPK1 (phosphorylation)
  PCDH10 group --- CDH2; the complex of WASF1 + ABI2 + BRK1 + NCKAP1 + CYFIP1/CYFIP2
  the complex of WASF1 + ABI2 + BRK1 + NCKAP1 + CYFIP1/CYFIP2 -> ARPC5L group
  ACTB group -> CDH2; GABRR1 group (GABRR1, GABRR2, GABRR3, GABRA5, GABRA4, GABRA2, GABRA3, GABRA6, GABRA1, GABRB3, GABRB1, GABRB2, GABRD, GABRE, GABRG3, GABRG1, GABRG2, GABRP, GABRQ) (indirect effect)
  PCDH10 group --- GABRR1 group
  DSG1 --- ERBIN
  ERBIN -| SHOC2
  SHOC2 -> RRAS2 group
  DSG3 --- PKP1
  PKP1 -| the complex of YWHAB group (YWHAB, YWHAZ, YWHAQ, YWHAE, YWHAH, YWHAG) + YAP1/WWTR1
  PKP2 -> YAP1/WWTR1 (indirect effect)
  PCDH15 --- CDH23
  CDH23 --- USH1C/USH1G
  USH1C/USH1G --- MYO1A group (MYO1A, MYO1C, MYO1D, MYO1B, MYO1G, MYO1F, MYO1H, MYO1E, MYO7A)
  CDH23 --- PCDH15
  PCDH15 --- the complex of LHFPL1 group (LHFPL1, LHFPL2, LHFPL6, LHFPL5, LHFPL3) + TMIE + TMC3 group (TMC3, TMC1, TMC7, TMC5, TMC4, TMC2, TMC8, TMC6) + CIB2
  WNT16 group -> the complex of LRP5/LRP6/LRP5L + FZD10 group
  the complex of LRP5/LRP6/LRP5L + FZD10 group -> CTNNB1 (indirect effect)
  CTNNB1 -> the complex of LEF1 group + CREBBP/EP300
  the complex of DSG4 group (DSG4, DSG1, DSG2, DSG3) + DSC1/DSC2/100031189 [DSC3] --- the complex of PKP1/PKP2 + DSP + JUP
  the complex of DSG4 group + DSC1/DSC2/100031189 [DSC3] -> GJA1; SCN3B group (SCN3B, SCN1B, SCN2B, SCN4B, SCN5A) (indirect effect)
  the complex of PKP1/PKP2 + DSP + JUP --- KRT9 group (KRT9, KRT19, KRT36, KRT35, KRT32, KRT38, KRT31, KRT33A, KRT27, KRT26, KRT25, KRT40, KRT39, KRT23, KRT12, KRT10, KRT28, KRT20, KRT24, KRT13, KRT17, KRT16, KRT15, KRT14, KRT18, KRT3, KRT4, KRT79, KRT81, KRT5, KRT86, KRT83, KRT1, KRT7, DES, VIM, 100013082 [KRT1], 100013489 [KRT1], 100013532 [KRT1], 100013807 [KRT1], 100013884 [KRT1], 100015328 [KRT1], 100015374 [KRT1], 100015605 [KRT1], 100015637 [KRT1], 100618392 [KRT1], 100009847 [KRT2], 100012288 [KRT2], 100026882 [KRT2])
  JUP -| CTNNB1
  DCHS1/DCHS2 --- FAT4
  FAT4 --- AMOTL1/AMOTL2; the complex of MPDZ + PALS1; ATN1/RERE
  CELSR3/CELSR2/CELSR1 --- the complex of CELSR3/CELSR2/CELSR1 + VANGL2
  FAT1/FAT3/FAT2 --- ATN1/RERE; ABI2 group (ABI2, NCKAP1, CYFIP1, CYFIP2, BRK1, WASF1); EVL/ENAH/VASP
  VANGL2 -> PRICKLE1/PRICKLE2/PRICKLE4
  WNT5A/WNT5B/WNT11 -> the complex of CELSR3/CELSR2/CELSR1 + FZD10 group
  the complex of CELSR3/CELSR2/CELSR1 + FZD10 group -> the complex of DVL1/DVL3/DVL2 + ANKRD6
  the complex of DVL1/DVL3/DVL2 + ANKRD6 -> DAAM1/DAAM2
  the complex of DVL1/DVL3/DVL2 + ANKRD6 -> RAC1/RAC2/RAC3 (indirect effect)
  DAAM1/DAAM2 -+- RHOA
  RHOA -> MAPK9/MAPK10 (indirect effect)
  RAC1/RAC2/RAC3 -> MAPK9/MAPK10 (indirect effect)

## Genes
  WNT2 (100011991): Wnt family member 2 [K00182]
  WNT2B (100033140): Wnt family member 2B [K00182]
  WNT3 (100024702): Wnt family member 3 [K00312]
  WNT3A (100025651): Wnt family member 3A [K00312]
  WNT4 (100026048): Wnt family member 4 [K00408]
  WNT5A (100012859): Wnt family member 5A [K00444]
  WNT5B (100021212): Wnt family member 5B [K00444]
  WNT6 (100010861): Wnt family member 6 [K00445]
  WNT7B (100014091): Wnt family member 7B [K00572]
  WNT7A (100028905): Wnt family member 7A [K00572]
  WNT8A (100024816): Wnt family member 8A [K00714]
  WNT8B (100027787): Wnt family member 8B [K00714]
  WNT9B (100024657): Wnt family member 9B [K01064]
  WNT9A (100025627): Wnt family member 9A [K01064]
  WNT10A (100010973): Wnt family member 10A [K01357]
  WNT11 (100028529): Wnt family member 11 [K01384]
  WNT16 (100012964): Wnt family member 16 [K01558]
  APC (100013592): APC, WNT signaling pathway regulator [K02085]
  APC2 (100020785): APC2, WNT signaling pathway regulator [K02085]
  CTNNB1 (100022896): catenin beta 1 [K02105]
  AXIN1 (100016298): axin 1 [K02157]
  FZD2 (100023490): frizzled class receptor 2 [K02235]
  FZD3 (100030835): frizzled class receptor 3 [K02329]
  DVL1 (100010047): dishevelled segment polarity protein 1 [K02353]
  DVL3 (100022768): dishevelled segment polarity protein 3 [K02353]
  DVL2 (100617787): dishevelled segment polarity protein 2 [K02353]
  FZD4 (100025855): frizzled class receptor 4 [K02354]
  FZD5 (100016198): frizzled class receptor 5 [K02375]
  FZD8 (100018016): frizzled class receptor 8 [K02375]
  FZD6 (100023959): frizzled class receptor 6 [K02376]
  FZD7 (100019281): frizzled class receptor 7 [K02432]
  FZD1 (100027981): frizzled class receptor 1 [K02432]
  NFKB1 (100014446): nuclear factor kappa [K02580]
  TCF7 (100017589): transcription factor 7 (T-cell specific, HMG-box) [K02620]
  HRAS (100032921): HRas proto-oncogene, GTPase [K02833]
  FZD10 (100028967): frizzled class receptor 10 [K02842]
  FZD9 (100029447): frizzled class receptor 9 [K02842]
  LRP5 (100012147): LDL receptor related protein 5 [K03068]
  LRP6 (100018443): LDL receptor related protein 6 [K03068]
  LRP5L (100022502): LDL receptor related protein 5 like [K03068]
  GSK3B (100012447): glycogen synthase kinase 3 beta [K03083; EC 2.7.11.26]
  WNT1 (100032741): Wnt family member 1 [K03209]
  EGFR (100029625): epidermal growth factor receptor [K04361; EC 2.7.10.1]
  FGFR1 (100029852): fibroblast growth factor receptor 1 [K04362; EC 2.7.10.1]
  PDGFRA (100013088): platelet derived growth factor receptor alpha [K04363; EC 2.7.10.1]
  RAF1 (100015410): Raf-1 proto-oncogene, serine/threonine kinase [K04366; EC 2.7.11.1]
  MAP2K1 (100018410): mitogen-activated protein kinase kinase 1 [K04368; EC 2.7.12.2]
  MAP2K2 (100018044): mitogen-activated protein kinase kinase 2 [K04369; EC 2.7.12.2]
  MAPK3 (100012916): mitogen-activated protein kinase 3 [K04371; EC 2.7.11.24]
  MAPK1 (100028096): mitogen-activated protein kinase 1 [K04371; EC 2.7.11.24]
  AXIN2 (100024610): axin 2 [K04385]
  RAC1 (100026992): ras-related C3 botulinum toxin substrate 1 (rho family, small GTP binding protein Rac1) [K04392]
  100009767: cell division control protein 42 homolog [K04393]
  CDC42 (100023099): cell division cycle 42 [K04393]
  STK3 (100030422): serine/threonine-protein kinase 3-like [K04412]
  103105479: serine/threonine-protein kinase 3-like [K04412]
  TAOK2 (100014117): TAO kinase 2 [K04429; EC 2.7.11.1]
  TAOK3 (100023876): TAO kinase 3 [K04429; EC 2.7.11.1]
  TAOK1 (100025950): TAO kinase 1 [K04429; EC 2.7.11.1]
  MAP2K3 (100016872): mitogen-activated protein kinase kinase 3 [K04432; EC 2.7.12.2]
  MAPK9 (100028089): mitogen-activated protein kinase 9 [K04440; EC 2.7.11.24]
  MAPK10 (100618895): mitogen-activated protein kinase 10 [K04440; EC 2.7.11.24]
  MAPK12 (100010279): mitogen-activated protein kinase 12 [K04441; EC 2.7.11.24]
  MAPK11 (100010891): mitogen-activated protein kinase 11 [K04441; EC 2.7.11.24]
  MAPK14 (100026324): mitogen-activated protein kinase 14 [K04441; EC 2.7.11.24]
  MAPK13 (100028821): mitogen-activated protein kinase 13 [K04441; EC 2.7.11.24]
  CHUK (100027952): conserved helix-loop-helix ubiquitous kinase [K04467; EC 2.7.11.10]
  TCF7L1 (100030368): transcription factor 7 like 1 [K04490]
  TCF7L2 (100021451): transcription factor 7 like 2 [K04491]
  LEF1 (100011783): lymphoid enhancer binding factor 1 [K04492]
  CREBBP (100013876): CREB binding protein [K04498; EC 2.3.1.48]
  EP300 (100028102): E1A binding protein p300 [K04498; EC 2.3.1.48]
  PSEN1 (100019628): presenilin 1 [K04505; EC 3.4.23.-]
  VANGL2 (100022924): VANGL planar cell polarity protein 2 [K04510]
  PRICKLE1 (100010176): prickle planar cell polarity protein 1 [K04511]
  PRICKLE2 (100018361): prickle planar cell polarity protein 2 [K04511]
  PRICKLE4 (100030372): prickle planar cell polarity protein 4 [K04511]
  DAAM1 (100026517): dishevelled associated activator of morphogenesis 1 [K04512]
  DAAM2 (100029818): dishevelled associated activator of morphogenesis 2 [K04512]
  RHOA (100021110): ras homolog family member [K04513]
  ROCK1 (100618269): Rho associated coiled-coil containing protein kinase 1 [K04514; EC 2.7.11.39]
  PSEN2 (100026453): presenilin 2 [K04522; EC 3.4.23.-]
  CELSR1 (100028731): cadherin EGF LAG seven-pass G-type receptor 1 [K04600]
  CELSR2 (100619121): cadherin EGF LAG seven-pass G-type receptor 2 [K04601]
  CELSR3 (100027138): cadherin EGF LAG seven-pass G-type receptor 3 [K04602]
  NFKBIA (100011769): NFKB inhibitor alpha [K04734]
  RELA (100030053): RELA proto-oncogene, NF-kB subunit [K04735]
  SCN5A (100653514): sodium voltage-gated channel alpha subunit 5 [K04838]
  SCN1B (100616839): sodium voltage-gated channel beta subunit 1 [K04845]
  SCN2B (100025272): sodium voltage-gated channel beta subunit 2 [K04846]
  SCN3B (100030470): sodium voltage-gated channel beta subunit 3 [K04847]
  SCN4B (100031519): sodium voltage-gated channel beta subunit 4 [K04848]
  ERBB2 (100017172): erb-b2 receptor tyrosine kinase 2 [K05083; EC 2.7.10.1]
  IGF1R (100020095): insulin like growth factor 1 receptor [K05087; EC 2.7.10.1]
  PDGFRB (100028943): platelet derived growth factor receptor beta [K05089; EC 2.7.10.1]
  FLT4 (100032078): fms related tyrosine kinase 4 [K05097; EC 2.7.10.1]
  KDR (100017311): kinase insert domain receptor [K05098; EC 2.7.10.1]
  MET (100013788): MET proto-oncogene, receptor tyrosine kinase [K05099; EC 2.7.10.1]
  RYK (100022968): receptor-like tyrosine kinase [K05128; EC 2.7.10.1]
  GABRA5 (100011526): gamma-aminobutyric acid type [K05175]
  GABRA4 (100019555): gamma-aminobutyric acid type [K05175]
  GABRA2 (100019686): gamma-aminobutyric acid type [K05175]
  GABRA3 (100026298): gamma-aminobutyric acid type [K05175]
  GABRA6 (100030493): gamma-aminobutyric acid type [K05175]
  GABRA1 (100030540): gamma-aminobutyric acid type [K05175]
  GABRB3 (100011606): gamma-aminobutyric acid type [K05181]
  GABRB1 (100014538): gamma-aminobutyric acid type [K05181]
  GABRB2 (100025749): gamma-aminobutyric acid type [K05181]
  GABRD (100021184): gamma-aminobutyric acid type [K05184]
  GABRE (100026126): gamma-aminobutyric acid type [K05185]
  GABRG3 (100011485): gamma-aminobutyric acid receptor subunit gamma-3 [K05186]
  GABRG1 (100019812): gamma-aminobutyric acid type [K05186]
  GABRG2 (100030568): gamma-aminobutyric acid type [K05186]
  GABRP (100031000): gamma-aminobutyric acid type [K05189]
  GABRR1 (100019662): gamma-aminobutyric acid type [K05190]
  GABRR2 (100025711): gamma-aminobutyric acid receptor subunit rho-2 [K05190]
  GABRR3 (100031230): gamma-aminobutyric acid type [K05190]
  GABRQ (100026340): gamma-aminobutyric acid type [K05192]
  ATN1 (100033075): atrophin-1 (dentatorubral-pallidoluysian atrophy protein) [K05626]
  RERE (100010925): arginine-glutamic acid dipeptide repeats [K05628]
  CDH1 (100027800): cadherin 1 [K05689]
  CTNND1 (100023012): catenin delta 1 [K05690]
  CTNNA3 (100010936): catenin alpha 3 [K05691]
  CTNNA2 (100019630): catenin alpha 2 [K05691]
  CTNNA1 (100020276): catenin alpha 1 [K05691]
  100011313: actin, cytoplasmic 1 [K05692]
  ACTB (100011351): actin beta [K05692]
  100016601: actin, cytoplasmic 1-like [K05692]
  100020439: actin, cytoplasmic 1-like [K05692]
  100024060: actin, cytoplasmic 1-like [K05692]
  ACTG1 (100025924): actin gamma 1 [K05692]
  100028958: actin, cytoplasmic 1-like [K05692]
  100029767: actin, cytoplasmic type 5 [K05692]
  103096124: actin, cytoplasmic 1-like [K05692]
  ACTN4 (100010983): actinin alpha 4 [K05699]
  ACTN1 (100023431): actinin alpha 1 [K05699]
  VCL (100010978): vinculin [K05700]
  TJP1 (100021326): tight junction protein 1 [K05701]
  AFDN (100032641): afadin, adherens junction formation factor [K05702]
  PTK2 (100027188): protein tyrosine kinase 2 [K05725; EC 2.7.10.2]
  VAV2 (100015350): guanine nucleotide exchange factor VAV2 [K05730]
  VAV1 (100020150): vav guanine nucleotide exchange factor 1 [K05730]
  VAV3 (100029844): vav guanine nucleotide exchange factor 3 [K05730]
  ARHGAP35 (100016706): Rho GTPase activating protein 35 [K05732]
  ENAH (100025688): enabled homolog (Drosophila) [K05746]
  CYFIP1 (100011967): cytoplasmic FMR1 interacting protein 1 [K05749]
  CYFIP2 (100030063): cytoplasmic FMR1 interacting protein 2 [K05749]
  NCKAP1 (100020414): NCK associated protein 1 [K05750]
  ABI2 (100014852): abl interactor 2 [K05751]
  BRK1 (100014692): BRICK1, SCAR/WAVE actin nucleating complex subunit [K05752]
  WASF1 (100022094): WAS protein family member 1 [K05753]
  ARPC5L (100015743): actin related protein 2/3 complex subunit 5 like [K05754]
  ARPC5 (100018488): actin related protein 2/3 complex subunit 5 [K05754]
  ARPC4 (103100567): actin related protein 2/3 complex subunit 4 [K05755]
  100015059: actin-related protein 2/3 complex subunit 3 [K05756]
  ARPC3 (100020355): actin related protein 2/3 complex subunit 3 [K05756]
  ARPC1A (100011720): actin related protein 2/3 complex subunit 1A [K05757]
  ARPC1B (100011761): actin related protein 2/3 complex subunit 1B [K05757]
  ARPC2 (100011642): actin related protein 2/3 complex subunit 2 [K05758]
  PTK2B (100025175): protein tyrosine kinase 2 beta [K05871; EC 2.7.10.2]
  PALS1 (100023041): membrane palmitoylated protein 5 [K06091]
  MPDZ (100015950): multiple PDZ domain crumbs cell polarity complex component [K06095]
  AMOTL1 (100013577): angiomotin like 1 [K06104]
  AMOTL2 (100022998): angiomotin like 2 [K06104]
  PSENEN (100016311): presenilin enhancer gamma-secretase subunit [K06170]
  NCSTN (100029698): nicastrin [K06171]
  APH1A (100016786): aph-1 homolog A, gamma-secretase subunit [K06172]
  APH1B (100619635): aph-1 homolog B, gamma-secretase subunit [K06172]
  PPP1CC (100019898): protein phosphatase 1 catalytic subunit gamma [K06269; EC 3.1.3.16]
  PPP1CA (100029055): protein phosphatase 1 catalytic subunit alpha [K06269; EC 3.1.3.16]
  PPP1CB (100031298): protein phosphatase 1 catalytic subunit beta [K06269; EC 3.1.3.16]
  VASP (103099139): vasodilator-stimulated phosphoprotein [K06274]
  CDH5 (100018540): cadherin 5 [K06533]
  YWHAE (100012276): tyrosine 3-monooxygenase/tryptophan 5-monooxygenase activation protein epsilon [K06630]
  MOB1A (100012951): MOB kinase activator 1A [K06685]
  MOB1B (100023134): MOB kinase activator 1B [K06685]
  100024929: disintegrin and metalloproteinase domain-containing protein 10-like [K06704; EC 3.4.24.81]
  ADAM10 (100027329): ADAM metallopeptidase domain 10 [K06704; EC 3.4.24.81]
  CDH2 (100010120): cadherin 2 [K06736]
  CDH3 (100027786): cadherin 3, type 1, P-cadherin [K06796]
  CDH4 (100026435): cadherin 4, type 1, R-cadherin [K06797]
  CDH7 (100014686): cadherin 7, type 2 [K06799]
  CDH8 (100013704): cadherin 8, type 2 [K06800]
  CDH10 (100015273): cadherin 10, type 2, T2-cadherin [K06802]
  CDH11 (100014376): cadherin 11, type 2, OB-cadherin [K06803]
  CDH12 (100015061): cadherin 12, type 2, N-cadherin 2 [K06804]
  CDH18 (100014954): cadherin 18, type 2 [K06805]
  CDH19 (100019612): cadherin 19, type 2 [K06806]
  CDH20 (100016293): cadherin 20, type 2 [K06807]
  CDH13 (100031851): cadherin 13 [K06808]
  CDH15 (100026838): cadherin 15, M-cadherin [K06809]
  CDH16 (100019321): cadherin 16, KSP-cadherin [K06810]
  CDH17 (100029770): cadherin 17, LI cadherin [K06811]
  CDH22 (100022338): cadherin 22 [K06812]
  CDH23 (100011251): cadherin-23 [K06813]
  IKBKB (100033031): inhibitor of nuclear factor kappa [K07209; EC 2.7.11.10]
  IKBKG (100022918): inhibitor of nuclear factor kappa [K07210]
  GJA1 (100023769): gap junction protein alpha 1 [K07372]
  DSG1 (100031147): desmoglein 1 [K07596]
  DSG2 (100031117): desmoglein 2 [K07597]
  DSG3 (100031131): desmoglein 3 [K07598]
  DSG4 (100031137): desmoglein 4 [K07599]
  DSC1 (100031155): desmocollin 1 [K07600]
  DSC2 (100031170): desmocollin 2 [K07601]
  100031189: desmocollin 3 [K07602]
  100013082: keratin, type I cuticular Ha1 [K07604]
  KRT9 (100013439): keratin 9 [K07604]
  100013489: keratin, type I cytoskeletal 9-like [K07604]
  100013532: keratin, type I cytoskeletal 9 [K07604]
  KRT19 (100013604): keratin, type I cytoskeletal 19 [K07604]
  KRT36 (100013686): keratin, type I cuticular Ha6 [K07604]
  KRT35 (100013722): keratin 35 [K07604]
  KRT32 (100013769): keratin 32 [K07604]
  100013807: keratin, type I cuticular Ha4-like [K07604]
  KRT38 (100013846): keratin, type I cuticular Ha8 [K07604]
  100013884: keratin, type I cuticular Ha8-like [K07604]
  KRT31 (100013930): keratin, type I cuticular Ha1 [K07604]
  KRT33A (100013969): keratin, type I cuticular Ha4-like [K07604]
  KRT27 (100014812): keratin, type I cytoskeletal 27 [K07604]
  KRT26 (100014845): keratin 26 [K07604]
  KRT25 (100014873): keratin, type I cytoskeletal 25 [K07604]
  KRT40 (100015077): keratin 40 [K07604]
  KRT39 (100015119): keratin, type I cuticular Ha4 [K07604]
  KRT23 (100015158): keratin 23 [K07604]
  KRT12 (100015250): keratin 12 [K07604]
  KRT10 (100015287): keratin, type I cytoskeletal 10 [K07604]
  100015328: keratin, type I cytoskeletal 10-like [K07604]
  100015374: keratin, type I cytoskeletal 10-like [K07604]
  KRT28 (100015421): keratin, type I cytoskeletal 28 [K07604]
  100015605: keratin, type I cytoskeletal 24-like [K07604]
  100015637: keratin, type I cytoskeletal 24-like [K07604]
  KRT20 (100616773): keratin 20 [K07604]
  KRT24 (100616958): keratin, type I cytoskeletal 24 [K07604]
  KRT13 (100617719): keratin, type I cytoskeletal 13 [K07604]
  100618392: keratin, type I cytoskeletal 42 [K07604]
  KRT17 (100618756): keratin, type I cytoskeletal 17 [K07604]
  KRT16 (100618832): keratin, type I cytoskeletal 16 [K07604]
  KRT15 (100619044): keratin, type I cytoskeletal 15 [K07604]
  KRT14 (100619366): keratin, type I cytoskeletal 14 [K07604]
  KRT18 (497044): keratin 18 [K07604]
  KRT3 (100009789): keratin, type II cytoskeletal 3 [K07605]
  KRT4 (100009831): keratin 4 [K07605]
  100009847: keratin, type II cytoskeletal 79-like [K07605]
  KRT79 (100009863): keratin, type II cytoskeletal 79 [K07605]
  KRT81 (100012075): keratin, type II cuticular Hb1 [K07605]
  100012288: keratin, type II cytoskeletal 75-like [K07605]
  KRT5 (100012364): keratin, type II cytoskeletal 5 [K07605]
  KRT86 (100026816): keratin 86 [K07605]
  KRT83 (100026833): keratin 83 [K07605]
  100026882: keratin, type II cytoskeletal 75-like [K07605]
  KRT1 (100032402): keratin, type II cytoskeletal 1 [K07605]
  KRT7 (103094162): keratin, type II cytoskeletal 7 [K07605]
  VIM (100020416): vimentin [K07606]
  DES (100010017): desmin [K07610]
  KRAS (554186): KRAS proto-oncogene, GTPase [K07827]
  100022523: GTPase NRas-like [K07828]
  NRAS (554197): neuroblastoma RAS viral oncogene homolog [K07828]
  RRAS (100030293): related RAS viral (r-ras) oncogene homolog [K07829]
  RRAS2 (100020614): related RAS viral (r-ras) oncogene homolog 2 [K07830]
  MRAS (100017121): muscle RAS oncogene homolog [K07831]
  RAC2 (100017517): ras-related C3 botulinum toxin substrate 2 (rho family, small GTP binding protein Rac2) [K07860]
  RAC3 (100029873): ras-related C3 botulinum toxin substrate 3 (rho family, small GTP binding protein Rac3) [K07861]
  LATS2 (100018709): large tumor suppressor kinase 2 [K08791; EC 2.7.11.1]
  LATS1 (100026943): large tumor suppressor kinase 1 [K08791; EC 2.7.11.1]
  100012818: casein kinase I-like [K08957; EC 2.7.11.1]
  CSNK1A1 (100023890): casein kinase 1 alpha 1 [K08957; EC 2.7.11.1]
  100619142: casein kinase I-like [K08957; EC 2.7.11.1]
  TEAD4 (100020113): TEA domain transcription factor 4 [K09448]
  TEAD3 (100028466): TEA domain transcription factor 3 [K09448]
  TEAD1 (100030213): TEA domain transcription factor 1 [K09448]
  JUP (100012969): junction plakoglobin [K10056]
  MYO1A (100011557): myosin IA [K10356]
  MYO1C (100017174): myosin IC [K10356]
  MYO1D (100018490): myosin ID [K10356]
  MYO1B (100021672): myosin IB [K10356]
  MYO1G (100023829): myosin IG [K10356]
  MYO1F (100025227): myosin IF [K10356]
  MYO1H (100028516): myosin IH [K10356]
  MYO1E (100616884): myosin IE [K10356]
  MYO7A (100027725): myosin VIIA [K10359]
  FMN1 (100026834): formin 1 [K10367]
  DSP (100027776): desmoplakin [K10381]
  PKP1 (100013844): plakophilin 1 [K10387]
  PKP2 (100012832): plakophilin 2 [K12642]
  ERBIN (100019097): erbb2 interacting protein [K12796]
  PPP1R1B (100017341): protein phosphatase 1 regulatory inhibitor subunit 1B [K15494]
  YWHAB (100024059): tyrosine 3-monooxygenase/tryptophan 5-monooxygenase activation protein beta [K16197]
  YWHAZ (100030704): tyrosine 3-monooxygenase/tryptophan 5-monooxygenase activation protein zeta [K16197]
  YWHAQ (100032061): tyrosine 3-monooxygenase/tryptophan 5-monooxygenase activation protein theta [K16197]
  YWHAH (100016805): tyrosine 3-monooxygenase/tryptophan 5-monooxygenase activation protein eta [K16198]
  YWHAG (100029105): tyrosine 3-monooxygenase/tryptophan 5-monooxygenase activation protein gamma [K16198]
  PCDHA4 (100026963): protocadherin alpha-C2 [K16493]
  100027053: protocadherin beta-2-like [K16494]
  100027458: protocadherin gamma subfamily B [K16496]
  PCDHGB2 (100027539): protocadherin gamma subfamily B [K16496]
  PCDHGB7 (100027619): protocadherin gamma subfamily B [K16496]
  107651000: protocadherin gamma subfamily B [K16496]
  PCDHGC3 (100027763): protocadherin gamma subfamily C [K16497]
  PCDH9 (100009748): protocadherin 9 [K16498]
  PCDH7 (100009970): protocadherin 7 [K16498]
  PCDH20 (100010016): protocadherin 20 [K16498]
  PCDH11X (100022865): protocadherin-11 X-linked [K16498]
  PCDH1 (100027889): protocadherin 1 [K16498]
  PCDH10 (100009859): protocadherin 12/17/18, delta 2 [K16499]
  PCDH17 (100010317): protocadherin 12/17/18, delta 2 [K16499]
  PCDH8 (100010949): protocadherin 12/17/18, delta 2 [K16499]
  100013698: protocadherin 12/17/18, delta 2 [K16499]
  PCDH18 (100027816): protocadherin 12/17/18, delta 2 [K16499]
  PCDH12 (100027939): protocadherin 12/17/18, delta 2 [K16499]
  PCDH19 (100619705): protocadherin 12/17/18, delta 2 [K16499, K28837]
  PCDH15 (100023993): protocadherin related 15 [K16500]
  FAT1 (100011262): FAT atypical cadherin 1 [K16506]
  FAT3 (100015547): FAT atypical cadherin 3 [K16506]
  FAT2 (100029490): protocadherin Fat 1/3 [K16506]
  DCHS1 (100030982): dachsous cadherin-related 1 [K16507]
  DCHS2 (100620013): dachsous cadherin-related 2 [K16507]
  FAT4 (100014833): FAT atypical cadherin 4 [K16669]
  WTIP (100011191): Wilms tumor 1 interacting protein [K16682]
  AJUBA (100024330): ajuba LIM protein [K16682]
  LIMD1 (100029879): LIM domains containing 1 [K16682]
  100010877: merlin-like [K16684]
  NF2 (100030761): neurofibromin 2 [K16684]
  WWC1 (100026060): WW and C2 domain containing 1 [K16685]
  SAV1 (100010219): salvador family WW domain containing protein 1 [K16686]
  YAP1 (100010658): Yes associated protein 1 [K16687]
  WWTR1 (100012240): WW domain containing transcription regulator 1 [K16820]
  ACTR2 (100033310): ARP2 actin related protein 2 homolog [K17260]
  ROCK2 (100032706): Rho associated coiled-coil containing protein kinase 2 [K17388; EC 2.7.11.39]
  ACTR3 (100015343): ARP3 actin related protein 3 homolog [K18584]
  ACTR3B (100019380): ARP3 actin related protein 3 homolog B [K18584]
  SHOC2 (100021734): SHOC2, leucine rich repeat scaffold protein [K19613]
  ANKRD6 (100025799): ankyrin repeat domain 6 [K21435]
  USH1C (100618617): USH1 protein network component harmonin [K21877]
  USH1G (100023435): USH1 protein network component sans [K21878]
  TMC3 (100010979): transmembrane channel like 3 [K21988]
  TMC1 (100020909): transmembrane channel like 1 [K21988]
  TMC7 (100025884): transmembrane channel like 7 [K21988]
  TMC5 (100025958): transmembrane channel like 5 [K21988]
  TMC4 (100028502): transmembrane channel like 4 [K21988]
  TMC2 (100028932): transmembrane channel like 2 [K21988]
  TMC8 (100031099): transmembrane channel like 8 [K21988]
  TMC6 (100031115): transmembrane channel like 6 [K21988]
  CDH26 (100026727): cadherin 26 [K22658]
  100026745: cadherin 26 [K22658]
  LIMA1 (100023003): LIM domain and actin binding 1 [K23026]
  EVL (100022783): Enah/Vasp-like [K23487]
  CTNND2 (100013828): catenin delta 2 [K23491]
  CIB2 (100026212): calcium and integrin binding family member 2 [K23837]
  LHFPL1 (100011631): lipoma HMGIC fusion partner-like 1 [K23893]
  LHFPL2 (100019882): lipoma HMGIC fusion partner-like 2 [K23893]
  LHFPL6 (100021499): lipoma HMGIC fusion partner [K23893]
  LHFPL5 (100028695): lipoma HMGIC fusion partner-like 5 [K23893]
  LHFPL3 (100619811): lipoma HMGIC fusion partner-like 3 [K23893]
  TMIE (100025212): transmembrane inner ear expressed protein [K23907]
